EMBL GEMs Butyrivibrio hungatei NK4A153: Membrane Lipid Metabolism
Organism: Butyrivibrio hungatei NK4A153
41 reactions and 11 genes.
The model file names no subsystems; reactions are grouped by the subsystem or pathway that their identifiers have in BiGG, VMH, KEGG or MetaCyc, so a group may be only a fragment of its pathway.

1. Acyl-CoA dehydrogenase (butanoyl-CoA) (ACOAD1f), EC 1.3.99.3
   Butanoyl-CoA + FAD <=> Crotonoyl-CoA + FADH2  (cytosol)
   Genes: WP_027209338.1

2. 3-hydroxyacyl-CoA dehydratase (3-hydroxybutanoyl-CoA) (ECOAH1), EC 4.2.1.55
   (S)-3-Hydroxybutanoyl-CoA <=> Crotonoyl-CoA + H2O  (cytosol)
   Genes: WP_026656769.1

3. Acyl-CoA dehydrogenase (hexanoyl-CoA) (ACOAD2f), EC 1.3.99.3
   FAD + Hexanoyl-CoA (n-C6:0CoA) <=> FADH2 + Trans-Hex-2-enoyl-CoA  (cytosol)
   Genes: WP_027209338.1

4. 3-hydroxyacyl-CoA dehydratase (3-hydroxyhexanoyl-CoA) (ECOAH2), EC 4.2.1.74
   (S)-3-Hydroxyhexanoyl-CoA <=> H2O + Trans-Hex-2-enoyl-CoA  (cytosol)
   Genes: WP_026656769.1

5. Acyl-CoA dehydrogenase (octanoyl-CoA) (ACOAD3f), EC 1.3.99.3
   FAD + Octanoyl-CoA (n-C8:0CoA) <=> FADH2 + Trans-Oct-2-enoyl-CoA  (cytosol)
   Genes: WP_027209338.1

6. 3-hydroxyacyl-CoA dehydratase (3-hydroxyoctanoyl-CoA) (ECOAH3), EC 4.2.1.74
   (S)-3-Hydroxyoctanoyl-CoA <=> H2O + Trans-Oct-2-enoyl-CoA  (cytosol)
   Genes: WP_026656769.1

7. Acyl-CoA dehydrogenase (dodecanoyl-CoA) (ACOAD5f), EC 1.3.99.3
   Dodecanoyl-CoA (n-C12:0CoA) + FAD => Trans-Dodec-2-enoyl-CoA + FADH2  (cytosol)
   Genes: WP_027209338.1

8. 3-hydroxyacyl-CoA dehydratase (3-hydroxydodecanoyl-CoA) (ECOAH5), EC 4.2.1.74
   (S)-3-Hydroxydodecanoyl-CoA <=> Trans-Dodec-2-enoyl-CoA + H2O  (cytosol)
   Genes: WP_026656769.1

9. Acyl-CoA dehydrogenase (tetradecanoyl-CoA) (ACOAD6f), EC 1.3.99.3
   FAD + Tetradecanoyl-CoA (n-C14:0CoA) <=> FADH2 + Trans-Tetradec-2-enoyl-CoA  (cytosol)
   Genes: WP_027209338.1

10. 3-cis-2-trans-enoyl-CoA isomerase (CTECOAI6), EC 5.3.3.8
   Tetradecenoyl-CoA (n-C14:1CoA) <=> Trans-Tetradec-2-enoyl-CoA  (cytosol)
   Genes: WP_026656769.1 or WP_027208633.1

11. 3-hydroxyacyl-CoA dehydratase (3-hydroxytetradecanoyl-CoA) (ECOAH6), EC 4.2.1.74
   (S)-3-Hydroxytetradecanoyl-CoA <=> H2O + Trans-Tetradec-2-enoyl-CoA  (cytosol)
   Genes: WP_026656769.1

12. Acyl-CoA dehydrogenase (octadecanoyl-CoA) (ACOAD8f)
   FAD + Stearoyl-CoA (n-C18:0CoA) <=> FADH2 + Trans-Octadec-2-enoyl-CoA  (cytosol)
   Genes: WP_027209338.1

13. 3-cis-2-trans-enoyl-CoA isomerase (CTECOAI8), EC 5.3.3.8
   Octadecenoyl-CoA (n-C18:1CoA) <=> Trans-Octadec-2-enoyl-CoA  (cytosol)
   Genes: WP_026656769.1 or WP_027208633.1

14. 3-hydroxyacyl-CoA dehydratase (3-hydroxyoctadecanoyl-CoA) (ECOAH8), EC 4.2.1.134
   (S)-3-Hydroxyoctadecanoyl-CoA <=> H2O + Trans-Octadec-2-enoyl-CoA  (cytosol)
   Genes: WP_026656769.1

15. 3-cis-2-trans-enoyl-CoA isomerase (CTECOAI7), EC 5.3.3.8
   Hexadecenoyl-CoA (n-C16:1CoA) <=> Trans-Hexadec-2-enoyl-CoA  (cytosol)
   Genes: WP_026656769.1 or WP_027208633.1

16. Acyl-CoA dehydrogenase (hexadecanoyl-CoA) (ACOAD7f), EC 1.3.99.3
   FAD + Palmitoyl-CoA (n-C16:0CoA) <=> FADH2 + Trans-Hexadec-2-enoyl-CoA  (cytosol)
   Genes: WP_027209338.1

17. 3-hydroxyacyl-CoA dehydratase (3-hydroxyhexadecanoyl-CoA) (ECOAH7), EC 4.2.1.74
   (S)-3-Hydroxyhexadecanoyl-CoA <=> H2O + Trans-Hexadec-2-enoyl-CoA  (cytosol)
   Genes: WP_026656769.1

18. 3-hydroxyacyl-CoA dehydratase (3-hydroxydecanoyl-CoA) (ECOAH4), EC 4.2.1.74
   (S)-3-Hydroxydecanoyl-CoA <=> Trans-Dec-2-enoyl-CoA + H2O  (cytosol)
   Genes: WP_026656769.1

19. Acyl-CoA dehydrogenase (decanoyl-CoA) (ACOAD4f), EC 1.3.99.3
   Decanoyl-CoA (n-C10:0CoA) + FAD <=> Trans-Dec-2-enoyl-CoA + FADH2  (cytosol)
   Genes: WP_027209338.1

20. 3-hydroxyacyl-CoA dehydrogenase (acetoacetyl-CoA) (HACD1i), EC 1.1.1.35
   (S)-3-Hydroxybutanoyl-CoA + NAD+ => Acetoacetyl-CoA + H+ + NADH  (cytosol)
   Genes: WP_027208633.1

21. Acetyl-CoA C-acetyltransferase (ACACT1r), EC 2.3.1.9
   2 Acetyl-CoA <=> Acetoacetyl-CoA + CoA  (cytosol)
   Genes: WP_026656774.1

22. 3-hydroxyacyl-CoA dehydrogenase (3-oxohexanoyl-CoA) (HACD2i), EC 1.1.1.35
   (S)-3-Hydroxyhexanoyl-CoA + NAD+ => 3-Oxohexanoyl-CoA + H+ + NADH  (cytosol)
   Genes: WP_027208633.1

23. Acetyl-CoA C-acyltransferase (butanoyl-CoA) (r) (ACACT2r), EC 2.3.1.9
   Acetyl-CoA + Butanoyl-CoA <=> 3-Oxohexanoyl-CoA + CoA  (cytosol)
   Genes: WP_026656774.1

24. 3-hydroxyacyl-CoA dehydrogenase (3-oxooctanoyl-CoA) (HACD3i), EC 1.1.1.35
   (S)-3-Hydroxyoctanoyl-CoA + NAD+ => 3-Oxooctanoyl-CoA + H+ + NADH  (cytosol)
   Genes: WP_027208633.1

25. Acetyl-CoA C-acyltransferase (hexanoyl-CoA) (r) (ACACT3r), EC 2.3.1.9
   Acetyl-CoA + Hexanoyl-CoA (n-C6:0CoA) <=> 3-Oxooctanoyl-CoA + CoA  (cytosol)
   Genes: WP_026656774.1

26. 3-hydroxyacyl-CoA dehydrogenase (3-oxodecanoyl-CoA) (HACD4i), EC 1.1.1.35
   (S)-3-Hydroxydecanoyl-CoA + NAD+ => 3-Oxodecanoyl-CoA + H+ + NADH  (cytosol)
   Genes: WP_027208633.1

27. Acetyl-CoA C-acyltransferase (octanoyl-CoA) (r) (ACACT4r), EC 2.3.1.9
   Acetyl-CoA + Octanoyl-CoA (n-C8:0CoA) <=> 3-Oxodecanoyl-CoA + CoA  (cytosol)
   Genes: WP_026656774.1

28. 3-hydroxyacyl-CoA dehydrogenase (3-oxododecanoyl-CoA) (HACD5i), EC 1.1.1.35
   (S)-3-Hydroxydodecanoyl-CoA + NAD+ => 3-Oxododecanoyl-CoA + H+ + NADH  (cytosol)
   Genes: WP_027208633.1

29. Acetyl-CoA C-acyltransferase (decanoyl-CoA) (r) (ACACT5r), EC 2.3.1.9
   3-Oxododecanoyl-CoA + CoA => Acetyl-CoA + Decanoyl-CoA (n-C10:0CoA)  (cytosol)
   Genes: WP_026656774.1

30. Acetyl-CoA C-acyltransferase (dodecanoyl-CoA) (r) (ACACT6r), EC 2.3.1.9
   Acetyl-CoA + Dodecanoyl-CoA (n-C12:0CoA) <=> 3-Oxotetradecanoyl-CoA + CoA  (cytosol)
   Genes: WP_026656774.1

31. Acetyl-CoA C-acyltransferase (tetradecanoyl-CoA) (r) (ACACT7r), EC 2.3.1.9
   Acetyl-CoA + Tetradecanoyl-CoA (n-C14:0CoA) <=> 3-Oxohexadecanoyl-CoA + CoA  (cytosol)
   Genes: WP_026656774.1

32. Acetyl-CoA acyltransferase (hexadecanoyl-CoA), (r) (ACACT8r)
   3-Oxooctadecanoyl-CoA + CoA <=> Acetyl-CoA + Palmitoyl-CoA (n-C16:0CoA)  (cytosol)
   Genes: WP_026656774.1

33. Acetyl-CoA carboxylase (ACCOAC), EC 6.4.1.2
   Acetyl-CoA + ATP + Bicarbonate => ADP + H+ + Malonyl-CoA + Phosphate  (cytosol)
   Genes: WP_026655943.1 and WP_026655944.1 and WP_027208483.1 and WP_027208484.1

34. Malonyl-CoA-ACP transacylase (MCOATA), EC 2.3.1.86
   Acyl carrier protein + Malonyl-CoA <=> CoA + Malonyl-[acyl-carrier protein]  (cytosol)
   Genes: WP_026654971.1 and WP_026655950.1

35. Beta-ketoacyl-ACP synthase (KAS14), EC 2.3.1.86
   Acetyl-ACP + H+ + Malonyl-[acyl-carrier protein] => Acyl carrier protein + Acetoacetyl-ACP + CO2  (cytosol)
   Genes: WP_027208482.1

36. Acetyl-CoA ACP transacylase (ACOATA), EC 2.3.1.86
   Acyl carrier protein + Acetyl-CoA <=> Acetyl-ACP + CoA  (cytosol)
   Genes: WP_027208482.1

37. Beta-ketoacyl-ACP synthase (2) (KAS15), EC 2.3.1.180
   Acetyl-CoA + H+ + Malonyl-[acyl-carrier protein] => Acetoacetyl-ACP + CO2 + CoA  (cytosol)
   Genes: WP_027208482.1

38. Malonyl-ACP decarboxylase (MACPD), EC 4.1.1.87
   H+ + Malonyl-[acyl-carrier protein] => Acetyl-ACP + CO2  (cytosol)
   Genes: WP_027208482.1

39. 3-hydroxyacyl-CoA dehydrogenase (3-oxotetradecanoyl-CoA) (HACD6i), EC 1.1.1.35
   (S)-3-Hydroxytetradecanoyl-CoA + NAD+ => 3-Oxotetradecanoyl-CoA + H+ + NADH  (cytosol)
   Genes: WP_027208633.1

40. 3-hydroxyacyl-CoA dehydrogenase (3-oxohexadecanoyl-CoA) (HACD7i), EC 1.1.1.35
   (S)-3-Hydroxyhexadecanoyl-CoA + NAD+ => 3-Oxohexadecanoyl-CoA + H+ + NADH  (cytosol)
   Genes: WP_027208633.1

41. 3-hydroxyacyl-CoA dehydrogenase (3-oxooctadecanoyl-CoA) (HACD8i), EC 1.1.1.35
   (S)-3-Hydroxyoctadecanoyl-CoA + NAD+ => 3-Oxooctadecanoyl-CoA + H+ + NADH  (cytosol)
   Genes: WP_027208633.1